Urea degradation in Vreelandella nigrificans

Class: Nitrogen metabolism. Proteins placed by automatic annotation (unreviewed entries).

Sub-pathway: CO(2) and NH(3) from urea (urease route)
Step 1 of 1: urease (EC 3.5.1.5). Genes: ureC (CPA45_08175, A0A2A4HMS3), ureB (CPA45_08180, A0A2A4HN48), ureA (CPA45_08185, A0A2A4HNV6)
  urea + 2 H2O + H(+) = hydrogencarbonate + 2 NH4(+) [RHEA:20557]
